# Fructose and mannose metabolism - Mycolicibacterium arabiense
KEGG pathway marz00051
Organism: Mycolicibacterium arabiense (Prokaryotes > Bacteria > Actinomycetota > Mycolicibacterium)
Derived from the reference map by orthology, which does not show that the pathway is active here.
Class: Metabolism > Carbohydrate metabolism

## GDP-Man biosynthesis, Fru-6P => GDP-Man (module M01000, complete in this genome)
Step 1: D-Fructose 6-phosphate <=> D-Mannose 6-phosphate. D-Mannose 6-phosphate <=> D-Fructose 6-phosphate (R00772, EC 5.3.1.8). Catalysed by mannose-6-phosphate isomerase: MARA_16950, manA (MARA_24230).
Step 2: D-Mannose 6-phosphate <=> D-Mannose 1-phosphate (R01818, EC 5.4.2.8). Catalysed by phosphomannomutase: manB (MARA_24250), MARA_25710.
Step 3: D-Mannose 1-phosphate => GDP-mannose. GTP + D-Mannose 1-phosphate <=> Diphosphate + GDP-mannose (R00885, EC 2.7.7.13). Catalysed by mannose-1-phosphate guanylyltransferase: MARA_24320.

## GDP-L-Fuc biosynthesis, GDP-Man => GDP-L-Fuc (module M01016, complete in this genome)
Step 1: GDP-mannose => GDP-4-dehydro-6-deoxy-D-mannose. GDP-mannose <=> GDP-4-dehydro-6-deoxy-D-mannose + H2O (R00888, EC 4.2.1.47). Catalysed by GDPmannose 4,6-dehydratase: gmd (MARA_24610), gmdA_1 (MARA_28410), gmdA_2 (MARA_48020).
Step 2: GDP-4-dehydro-6-deoxy-D-mannose => GDP-L-fucose. GDP-L-fucose + NADP+ <=> GDP-4-dehydro-6-deoxy-D-mannose + NADPH + H+ (R05692, EC 1.1.1.271). Catalysed by GDP-L-fucose synthase: epiA_1 (MARA_28420), epiA_2 (MARA_48050).

## Further reactions
- D-Fructose => D-Fructose 6-phosphate. ATP + D-Fructose <=> ADP + D-Fructose 6-phosphate (R00760, EC 2.7.1.4). Catalysed by fructokinase: MARA_51310.
- D-Fructose 6-phosphate => D-Fructose 1,6-bisphosphate. ATP + D-Fructose 6-phosphate <=> ADP + D-Fructose 1,6-bisphosphate (R00756, EC 2.7.1.11). Catalysed by ATP-dependent phosphofructokinase / diphosphate-dependent phosphofructokinase: pfkA (MARA_19570).
- D-Fructose 1,6-bisphosphate => D-Fructose 6-phosphate. D-Fructose 1,6-bisphosphate + H2O <=> D-Fructose 6-phosphate + Orthophosphate (R00762, EC 3.1.3.11). Catalysed by fructose-1,6-bisphosphatase II: glpX (MARA_54250); fructose-bisphosphatase: MARA_23640.
- D-Fructose 6-phosphate <=> D-Fructose 1,6-bisphosphate. Diphosphate + D-Fructose 6-phosphate <=> Orthophosphate + D-Fructose 1,6-bisphosphate (R00764, EC 2.7.1.90). Catalysed by ATP-dependent phosphofructokinase / diphosphate-dependent phosphofructokinase: pfkA.
- D-Fructose 1,6-bisphosphate <=> D-Glyceraldehyde 3-phosphate. D-Fructose 1,6-bisphosphate <=> Glycerone phosphate + D-Glyceraldehyde 3-phosphate (R01068, EC 4.1.2.13). Catalysed by fructose-bisphosphate aldolase, class II: MARA_16930, fbaA (MARA_32880), MARA_39820, MARA_41320.
- D-Glyceraldehyde 3-phosphate <=> Glycerone phosphate (R01015, EC 5.3.1.1). Catalysed by triosephosphate isomerase (TIM): tpiA (MARA_13650).
- D-Fructose 1-phosphate <=> Glycerone phosphate + D-Glyceraldehyde (R02568, EC 4.1.2.13). Catalysed by fructose-bisphosphate aldolase, class II: MARA_16930, fbaA, MARA_39820, MARA_41320.
- D-Fructose 1-phosphate => D-Fructose 1,6-bisphosphate. ATP + D-Fructose 1-phosphate <=> ADP + D-Fructose 1,6-bisphosphate (R13203, EC 2.7.1.56). Catalysed by 1-phosphofructokinase: MARA_16900, MARA_37400.
- D-Fructose => D-Fructose 1-phosphate. Protein N(pi)-phospho-L-histidine + D-Fructose <=> Protein histidine + D-Fructose 1-phosphate (R03232, EC 2.7.1.202). Catalysed by fructose PTS system EIIBC or EIIC component: MARA_37410.
- L-Rhamnose <=> L-Rhamnulose (R02437, EC 5.3.1.14). Catalysed by L-rhamnose isomerase / sugar isomerase: rhaI (MARA_09650).
- L-Rhamnulose => L-Rhamnulose 1-phosphate. ATP + L-Rhamnulose <=> ADP + L-Rhamnulose 1-phosphate (R03014, EC 2.7.1.5). Catalysed by rhamnulokinase: rhaB (MARA_09630).
- D-Sorbitol <=> D-Fructose. D-Sorbitol + NAD+ <=> D-Fructose + NADH + H+ (R00875, EC 1.1.1.14). Catalysed by L-iditol 2-dehydrogenase: MARA_09550, MARA_18080, MARA_21850.
- alpha-D-Glucose <=> D-Fructose (R00878, EC 5.3.1.5). Catalysed by xylose isomerase: xylA (MARA_39220).
- L-Fuculose 1-phosphate => (S)-Lactaldehyde + Glycerone phosphate. L-Fuculose 1-phosphate <=> Glycerone phosphate + (S)-Lactaldehyde (R02262, EC 4.1.2.17). Catalysed by L-fuculose-phosphate aldolase: fucA (MARA_07030), MARA_39950.
- D-Allose 6-phosphate <=> D-Allulose 6-phosphate (R09030, EC 5.3.1.6). Catalysed by ribose 5-phosphate isomerase B: derI1 (MARA_06820), derI2 (MARA_39710), MARA_59260.
- L-Fucose => L-Fucono-1,5-lactone. L-Fucose + NAD+ <=> L-Fucono-1,5-lactone + NADH + H+ (R08926, EC 1.1.1.122). Catalysed by D-threo-aldose 1-dehydrogenase: MARA_40050.
- Mannitol <=> D-Fructose. Mannitol + NAD+ <=> D-Fructose + NADH + H+ (R00868, EC 1.1.1.67). Catalysed by mannitol 2-dehydrogenase: MARA_51320.

## Modules complete in this genome
- GDP-L-Fuc biosynthesis, GDP-Man => GDP-L-Fuc (M01016)
- GDP-Man biosynthesis, Fru-6P => GDP-Man (M01000)
